Lycopene biosynthesis in Gossypium gossypioides

Class: Carotenoid biosynthesis. Proteins placed by automatic annotation (unreviewed entries).

Member: prolycopene isomerase (EC 5.2.1.13). Genes: Gogos_018129 (A0A7J9BD31)
  7,7',9,9'-tetra-cis-lycopene = all-trans-lycopene [RHEA:30971]
